Pathway: Glycerolipid metabolism - Theileria parva
KEGG pathway tpv00561
Organism: Theileria parva (Eukaryotes > Protists > Alveolates > Apicomplexans)
Projected from a reference pathway through KEGG orthologs, so not all of it need apply to this organism.
Class: Metabolism > Lipid metabolism

Triacylglycerol biosynthesis (module M00089, complete in this genome):
(1) sn-Glycerol 3-phosphate => 1-Acyl-sn-glycerol 3-phosphate. sn-Glycerol 3-phosphate + Acyl-CoA <=> 1-Acyl-sn-glycerol 3-phosphate + CoA (R00851, EC 2.3.1.15). Catalysed by glycerol-3-phosphate O-acyltransferase / dihydroxyacetone phosphate acyltransferase: TP01_0222.
(2) 1-Acyl-sn-glycerol 3-phosphate => Phosphatidate. Phosphatidate + CoA <=> 1-Acyl-sn-glycerol 3-phosphate + Acyl-CoA (R02241, EC 2.3.1.51). Catalysed by 1-acyl-sn-glycerol-3-phosphate acyltransferase: TP02_0668.
(3) Phosphatidate => 1,2-Diacyl-sn-glycerol. Phosphatidate + H2O <=> 1,2-Diacyl-sn-glycerol + Orthophosphate (R02239, EC 3.1.3.4). Catalysed by phosphatidate phosphatase LPIN: TP04_0460.
(4) 1,2-Diacyl-sn-glycerol => Triacylglycerol. Triacylglycerol + CoA <=> 1,2-Diacyl-sn-glycerol + Acyl-CoA (R02251, EC 2.3.1.20). Catalysed by diacylglycerol O-acyltransferase 1: TP01_0247.

Further reactions:
- Glycerol => sn-Glycerol 3-phosphate. ATP + Glycerol <=> ADP + sn-Glycerol 3-phosphate (R00847, EC 2.7.1.30). Catalysed by glycerol kinase: TP02_0725.

Modules complete in this genome:
- Triacylglycerol biosynthesis (M00089)
